One subsystem of Gut microbiome atlas model msp_0958, a genome-scale metabolic model of unclassified Flavonifractor (metagenomic species pangenome msp_0958): 9 reactions.
The model file names no subsystems; reactions are grouped by the subsystem or pathway that their identifiers have in BiGG, VMH, KEGG or MetaCyc, so a group may be only a fragment of its pathway.

- ATP + Toxopyrimidine → ADP + 4-Amino-5-phosphomethyl-2-methylpyrimidine in the cytosol. ATP:4-amino-5-hydroxymethyl-2-methylpyrimidine 5-phosphotransferase (EC 2.7.1.49), no gene assigned.
- ATP + 4-Amino-5-phosphomethyl-2-methylpyrimidine ⇌ ADP + 4-Amino-2-methyl-5-diphosphomethylpyrimidine in the cytosol. ATP:4-amino-2-methyl-5-phosphomethylpyrimidine phosphotransferase (EC 2.7.4.7), no gene assigned.
- H+ + 4-Methyl-5--2-phosphoethyl-thiazole + 4-Amino-2-methyl-5-diphosphomethylpyrimidine ⇌ PPi + Thiamine phosphate in the cytosol. 2-Methyl-4-amino-5-hydroxymethylpyrimidine-diphosphate:4-methyl-5- (EC 2.5.1.3), no gene assigned.
- H2O + Thiamine phosphate → Phosphate + H+ + Thiamin in the cytosol. thiamin phosphatase, extracellular (EC 3.1.3.-, 3.1.3.2), no gene assigned.
- ATP + Thiamin → AMP + TPP in the cytosol. ATP:thiamin pyrophosphotransferase (EC 2.7.6.2), no gene assigned.
- H2O + TPP → Phosphate + H+ + Thiamine phosphate in the cytosol. Thiamin diphosphate phosphohydrolase (EC 3.6.1.15), no gene assigned.
- ATP + TPP ⇌ ADP + Thiamin triphosphate in the cytosol. ATP:thiamin pyrophosphotransferase (EC 2.7.4.15, 2.7.6.2), no gene assigned.
- Pyruvate + H+ + Glyceraldehyde3-phosphate → CO2 + 1-deoxy-D-xylulose5-phosphate in the cytosol. 1-Deoxy-D-xylulose-5-phosphate pyruvate-lyase (carboxylating) (EC 2.2.1.7), no gene assigned.
- L-Cysteine + C15811 ⇌ L-Alanine + C15812 in the cytosol. L-cysteine:[ThiI] sulfurtransferase (EC 2.8.1.7), no gene assigned.

Subsystem: Thiamine metabolism